RNA processing > RNA homeostasis > mRNA deadenylation-dependent decay > mRNA decapping complex > regulatory component DCP5
Beta vulgaris subsp. vulgaris, MapMan bin assignment (MapMan store resource 534)

Identifier: 16.4.3.2.3
Parent bin: RNA processing > RNA homeostasis > mRNA deadenylation-dependent decay > mRNA decapping complex

Genes assigned to this bin (1):
- bv6_141210_wfsp
